Cobalamine/B12 biosynthesis in Rubripirellula lacrimiformis K22.7

Genome GCF_007741535.1 (Planctomycetota); 3 of 24 orthologous groups present.

- CysG, Uroporphyrinogen-III C-methyltransferase (COG0007; EC 2.1.1.107): K227x_RS03075 (WP_145168022.1, 514 aa)
- PduO, Cob(II)alamin adenosyltransferase (COG2096; EC 2.5.1.17): K227x_RS03870 (WP_145168151.1, 183 aa)
- SirB, Sirohydrochlorin ferrochelatase (COG2138; EC 4.99.1.3): K227x_RS28085 (WP_246146345.1, 272 aa)
Not found in this genome: CobF (COG2243), CobJ (COG1010), CobM (COG2875), CobK (COG2099), CobL (COG2241), CobL (COG2242), CobH (COG2082), CobB (COG1797), CobN (COG1429), CobT2 (COG4547), BtuR (COG2109), CobQ (COG1492), CbiB (COG1270), CobY (COG2266), CobU (COG2087), CobS (COG0368), CbiK (COG4822), CbiG (COG2073), CbiD (COG1903), CobT (COG2038), CbiZ (COG1865)
